Glycolysis / Gluconeogenesis in Neomicrococcus aestuarii B18
Subsystem of EMBL GEMs Neomicrococcus aestuarii B18, a genome-scale metabolic model of Neomicrococcus aestuarii B18. It holds 20 reactions and 30 genes.
The model file names no subsystems; reactions are grouped by the subsystem or pathway that their identifiers have in BiGG, VMH, KEGG or MetaCyc, so a group may be only a fragment of its pathway.

- Ethanol + NADP+ <-> Acetaldehyde + H+ + NADPH in the cytosol. Alcohol dehydrogenase (ethanol, NADP) (EC 1.1.1.1, 1.1.1.184, 1.1.1.2), encoded by WP_071893321.1 or WP_084637320.1.
- D-Glycerate 2-phosphate <-> H2O + Phosphoenolpyruvate in the cytosol. Enolase (EC 4.2.1.11), encoded by WP_071894020.1.
- ADP + H+ + Phosphoenolpyruvate -> ATP + Pyruvate in the cytosol. Pyruvate kinase (EC 2.7.1.40), encoded by WP_071893298.1.
- L-Lactate + NAD+ <-> H+ + NADH + Pyruvate in the cytosol. L-lactate dehydrogenase (EC 1.1.1.27), encoded by WP_071894782.1.
- CoA + NAD+ + Pyruvate -> Acetyl-CoA + CO2 + NADH in the cytosol. Pyruvate dehydrogenase (EC 2.3.1.12), encoded by WP_071893233.1 and WP_071893452.1 and WP_084637124.1.
- D-Fructose 1,6-bisphosphate <-> Dihydroxyacetone phosphate + Glyceraldehyde 3-phosphate in the cytosol. Fructose-bisphosphate aldolase (EC 4.1.2.13), encoded by WP_071894285.1.
- Dihydroxyacetone phosphate <-> Glyceraldehyde 3-phosphate in the cytosol. Triose-phosphate isomerase (EC 5.3.1.1), encoded by WP_071893664.1.
- Glyceraldehyde 3-phosphate + NAD+ + Phosphate <-> 3-Phospho-D-glyceroyl phosphate + H+ + NADH in the cytosol. Glyceraldehyde-3-phosphate dehydrogenase (EC 1.2.1.59), encoded by WP_071893461.1 or WP_071893666.1.
- 3-Phospho-D-glycerate + ATP <-> 3-Phospho-D-glyceroyl phosphate + ADP in the cytosol. Phosphoglycerate kinase (EC 2.7.2.3), encoded by WP_071893665.1.
- D-Fructose 1,6-bisphosphate + H2O -> D-Fructose 6-phosphate + Phosphate in the cytosol. Fructose-bisphosphatase (EC 3.1.3.11), encoded by WP_071893309.1 or WP_071893987.1.
- D-Glucose 6-phosphate <-> D-Fructose 6-phosphate in the cytosol. Glucose-6-phosphate isomerase (EC 5.3.1.9), encoded by WP_071893661.1.
- NAD+ + Dihydrolipolprotein -> H+ + NADH + Lipoylprotein in the cytosol. Glycine-cleavage complex (EC 1.8.1.4), encoded by WP_071893234.1.
- ATP + D-Glucose -> ADP + D-Glucose 6-phosphate + H+ in the cytosol. Hexokinase (D-glucose:ATP) (EC 2.7.1.2), encoded by WP_071893703.1 or WP_071894089.1.
- GTP + Oxaloacetate -> CO2 + GDP + Phosphoenolpyruvate in the cytosol. PEPCK re (EC 4.1.1.32), encoded by WP_071894172.1.
- D-Glycerate 2-phosphate <-> 3-Phospho-D-glycerate in the cytosol. Phosphoglycerate mutase (EC 5.4.2.12), encoded by WP_071894086.1 or WP_071894147.1 or WP_071894247.1.
- Glycogen -> Branching glycogen in the cytosol. 1,4-alpha-glucan branching enzyme (glycogen -> bglycogen) (EC 2.4.1.18), encoded by WP_071894132.1.
- Branching glycogen -> Glycogen in the cytosol. Glycogen debranching enzyme (bglycogen -> glycogen) (EC 2.4.1.18), encoded by WP_071894637.1 or WP_071895410.1.
- Glycogen + Phosphate -> D-Glucose 1-phosphate in the cytosol. Glycogen phosphorylase, encoded by WP_071894132.1 or WP_071894135.1.
- ATP + D-Glucose 1-phosphate + H+ -> ADPglucose + Diphosphate in the cytosol. Glucose-1-phosphate adenylyltransferase (EC 2.7.7.27), encoded by WP_071894187.1 or WP_071894997.1 or WP_071895134.1.
- ADPglucose -> ADP + Glycogen + H+ in the cytosol. Glycogen synthase (ADPGlc) (EC 2.4.1.21), no gene assigned.